# Lipoic acid metabolism - Rothia terrae
KEGG pathway rter00785
Organism: Rothia terrae (Prokaryotes > Bacteria > Actinomycetota > Rothia)
Genes are placed on KEGG's reference pathway by orthology. The organism may not use every step.
Class: Metabolism > Metabolism of cofactors and vitamins

Pyruvate oxidation, pyruvate => acetyl-CoA (module M00307, complete in this genome)
Step 1: Pyruvate + Thiamin diphosphate => 2-(alpha-Hydroxyethyl)thiamine diphosphate. Pyruvate + Thiamin diphosphate <=> 2-(alpha-Hydroxyethyl)thiamine diphosphate + CO2 (R00014, EC 1.2.4.1). Catalysed by pyruvate dehydrogenase E1 component: aceE (IDM49_05200).
Step 2: 2-(alpha-Hydroxyethyl)thiamine diphosphate + Enzyme N6-(lipoyl)lysine <=> [Dihydrolipoyllysine-residue acetyltransferase] S-acetyldihydrolipoyllysine + Thiamin diphosphate (R03270, EC 1.2.4.1). Catalysed by pyruvate dehydrogenase E1 component: aceE.
Step 3: [Dihydrolipoyllysine-residue acetyltransferase] S-acetyldihydrolipoyllysine => Acetyl-CoA + Enzyme N6-(dihydrolipoyl)lysine. Acetyl-CoA + Enzyme N6-(dihydrolipoyl)lysine <=> CoA + [Dihydrolipoyllysine-residue acetyltransferase] S-acetyldihydrolipoyllysine (R02569, EC 2.3.1.12). Catalysed by pyruvate dehydrogenase E2 component (dihydrolipoyllysine-residue acetyltransferase): sucB (IDM49_07380).
Alternative to steps 1-3: Pyruvate => Acetyl-CoA. Pyruvate + CoA + NAD+ <=> Acetyl-CoA + CO2 + NADH + H+ (R00209, EC 1.2.1.104). Catalysed by pyruvate dehydrogenase E1 component: aceE; dihydrolipoyl dehydrogenase: lpdA (IDM49_07375); pyruvate dehydrogenase E2 component (dihydrolipoyllysine-residue acetyltransferase): sucB.
Step 4: Enzyme N6-(dihydrolipoyl)lysine <=> Enzyme N6-(lipoyl)lysine. Enzyme N6-(dihydrolipoyl)lysine + NAD+ <=> Enzyme N6-(lipoyl)lysine + NADH + H+ (R07618, EC 1.8.1.4). Catalysed by dihydrolipoyl dehydrogenase: lpdA.

Lipoic acid biosynthesis, plants and bacteria, octanoyl-ACP => dihydrolipoyl-E2/H (module M00881, complete in this genome)
Step 1: Octanoyl-[acp] => [Lipoyl-carrier protein E2]-N6-octanoyl-L-lysine. Octanoyl-[acp] + Lipoyl-carrier protein E2 <=> [Lipoyl-carrier protein E2]-N6-octanoyl-L-lysine + Acyl-carrier protein (R12427, EC 2.3.1.181). Catalysed by lipoyl(octanoyl) transferase: lipB (IDM49_07395).
Step 2: [Lipoyl-carrier protein E2]-N6-octanoyl-L-lysine => Enzyme N6-(dihydrolipoyl)lysine. [Lipoyl-carrier protein E2]-N6-octanoyl-L-lysine + [Fe-S] cluster scaffold protein carrying a [4Fe-4S]2+ cluster + 2 S-Adenosyl-L-methionine + 2 Reduced [2Fe-2S] ferredoxin + 8 H+ <=> Enzyme N6-(dihydrolipoyl)lysine + [Fe-S] cluster scaffold protein + 2 Hydrogen sulfide + 4 Fe2+ + 2 L-Methionine + 2 5'-Deoxyadenosine + 2 Oxidized [2Fe-2S] ferredoxin (R12423, EC 2.8.1.8). Catalysed by lipoyl synthase: lipA (IDM49_07400).
Step 3: From the substrate of step 1: Octanoyl-[acp] => [Glycine cleavage system H]-N6-octanoyl-L-lysine. Octanoyl-[acp] + Glycine cleavage system H <=> [Glycine cleavage system H]-N6-octanoyl-L-lysine + Acyl-carrier protein (R12428, EC 2.3.1.181). Catalysed by lipoyl(octanoyl) transferase: lipB.
Step 4: [Glycine cleavage system H]-N6-octanoyl-L-lysine => Dihydrolipoylprotein. [Glycine cleavage system H]-N6-octanoyl-L-lysine + [Fe-S] cluster scaffold protein carrying a [4Fe-4S]2+ cluster + 2 S-Adenosyl-L-methionine + 2 Reduced [2Fe-2S] ferredoxin + 8 H+ <=> Dihydrolipoylprotein + [Fe-S] cluster scaffold protein + 2 Hydrogen sulfide + 4 Fe2+ + 2 L-Methionine + 2 5'-Deoxyadenosine + 2 Oxidized [2Fe-2S] ferredoxin (R12424, EC 2.8.1.8). Catalysed by lipoyl synthase: lipA.

Glycine cleavage system (module M00621, complete in this genome)
Step 1: Glycine + Lipoylprotein <=> [Protein]-S8-aminomethyldihydrolipoyllysine + CO2 (R03425, EC 1.4.4.2). Catalysed by glycine cleavage system P protein (glycine dehydrogenase): gcvP (IDM49_03170).
Step 2: [Protein]-S8-aminomethyldihydrolipoyllysine + Tetrahydrofolate <=> Dihydrolipoylprotein + 5,10-Methylenetetrahydrofolate + Ammonia (R04125, EC 2.1.2.10). Catalysed by glycine cleavage system T protein (aminomethyltransferase): gcvT (IDM49_03175).
Step 3: Dihydrolipoylprotein <=> Lipoylprotein. Dihydrolipoylprotein + NAD+ <=> Lipoylprotein + NADH + H+ (R03815, EC 1.8.1.4). Catalysed by dihydrolipoyl dehydrogenase: lpdA.
Step 4: From the substrate of step 2: Glycine + Tetrahydrofolate => Ammonia + 5,10-Methylenetetrahydrofolate. Glycine + Tetrahydrofolate + NAD+ <=> 5,10-Methylenetetrahydrofolate + Ammonia + CO2 + NADH + H+ (R01221, EC 1.4.1.27). Catalysed by glycine cleavage system P protein (glycine dehydrogenase): gcvP; dihydrolipoyl dehydrogenase: lpdA; glycine cleavage system T protein (aminomethyltransferase): gcvT; glycine cleavage system H protein: gcvH (IDM49_07670).

Further reactions
Dihydrolipoylprotein => Enzyme N6-(dihydrolipoyl)lysine. Dihydrolipoylprotein + Lipoyl-carrier protein E2 <=> Glycine cleavage system H + Enzyme N6-(dihydrolipoyl)lysine (R12432, EC 2.3.1.204). Catalysed by lipoyl-[GcvH]:protein N-lipoyltransferase: IDM49_05895.
Links Enzyme N6-(dihydrolipoyl)lysine + 2-Methylpropanoyl-CoA and [Dihydrolipoyllysine-residue (2-methylpropanoyl)transferase] S-(2-methylpropanoyl)dihydrolipoyllysine. 2-Methylpropanoyl-CoA + Enzyme N6-(dihydrolipoyl)lysine <=> CoA + [Dihydrolipoyllysine-residue (2-methylpropanoyl)transferase] S-(2-methylpropanoyl)dihydrolipoyllysine (R02662, EC 2.3.1.168). Catalysed by 2-oxoisovalerate dehydrogenase E2 component (dihydrolipoyl transacylase): IDM49_01920.
Links Enzyme N6-(dihydrolipoyl)lysine + (S)-2-Methylbutanoyl-CoA and [Dihydrolipoyllysine-residue (2-methylpropanoyl)transferase] S-(2-methylbutanoyl)dihydrolipoyllysine. (S)-2-Methylbutanoyl-CoA + Enzyme N6-(dihydrolipoyl)lysine <=> CoA + [Dihydrolipoyllysine-residue (2-methylpropanoyl)transferase] S-(2-methylbutanoyl)dihydrolipoyllysine (R03174, EC 2.3.1.168). Catalysed by 2-oxoisovalerate dehydrogenase E2 component (dihydrolipoyl transacylase): IDM49_01920.
Links Enzyme N6-(dihydrolipoyl)lysine + 3-Methylbutanoyl-CoA and [Dihydrolipoyllysine-residue (2-methylpropanoyl)transferase] S-(3-methylbutanoyl)dihydrolipoyllysine. 3-Methylbutanoyl-CoA + Enzyme N6-(dihydrolipoyl)lysine <=> CoA + [Dihydrolipoyllysine-residue (2-methylpropanoyl)transferase] S-(3-methylbutanoyl)dihydrolipoyllysine (R04097, EC 2.3.1.168). Catalysed by 2-oxoisovalerate dehydrogenase E2 component (dihydrolipoyl transacylase): IDM49_01920.
2-Oxoglutarate + Thiamin diphosphate => 3-Carboxy-1-hydroxypropyl-ThPP. 2-Oxoglutarate + Thiamin diphosphate <=> 3-Carboxy-1-hydroxypropyl-ThPP + CO2 (R00621, EC 1.2.4.2). Catalysed by multifunctional 2-oxoglutarate metabolism enzyme: IDM49_04505.
3-Carboxy-1-hydroxypropyl-ThPP + Enzyme N6-(lipoyl)lysine <=> [Dihydrolipoyllysine-residue succinyltransferase] S-succinyldihydrolipoyllysine + Thiamin diphosphate (R03316, EC 1.2.4.2). Catalysed by multifunctional 2-oxoglutarate metabolism enzyme: IDM49_04505.
Links Thiamin diphosphate + 3-Methyl-2-oxobutanoic acid and 2-Methyl-1-hydroxypropyl-ThPP. 3-Methyl-2-oxobutanoic acid + Thiamin diphosphate <=> 2-Methyl-1-hydroxypropyl-ThPP + CO2 (R07599, EC 1.2.4.4). Catalysed by 2-oxoisovalerate dehydrogenase E1 component subunit alpha: IDM49_01910; 2-oxoisovalerate dehydrogenase E1 component subunit beta: IDM49_01915.
Links 2-Methyl-1-hydroxypropyl-ThPP + Enzyme N6-(lipoyl)lysine and Thiamin diphosphate + [Dihydrolipoyllysine-residue (2-methylpropanoyl)transferase] S-(2-methylpropanoyl)dihydrolipoyllysine. 2-Methyl-1-hydroxypropyl-ThPP + Enzyme N6-(lipoyl)lysine <=> [Dihydrolipoyllysine-residue (2-methylpropanoyl)transferase] S-(2-methylpropanoyl)dihydrolipoyllysine + Thiamin diphosphate (R07600, EC 1.2.4.4). Catalysed by 2-oxoisovalerate dehydrogenase E1 component subunit alpha: IDM49_01910; 2-oxoisovalerate dehydrogenase E1 component subunit beta: IDM49_01915.
Links Thiamin diphosphate + 4-Methyl-2-oxopentanoate and 3-Methyl-1-hydroxybutyl-ThPP. 4-Methyl-2-oxopentanoate + Thiamin diphosphate <=> 3-Methyl-1-hydroxybutyl-ThPP + CO2 (R07601, EC 1.2.4.4). Catalysed by 2-oxoisovalerate dehydrogenase E1 component subunit alpha: IDM49_01910; 2-oxoisovalerate dehydrogenase E1 component subunit beta: IDM49_01915.
Links 3-Methyl-1-hydroxybutyl-ThPP + Enzyme N6-(lipoyl)lysine and Thiamin diphosphate + [Dihydrolipoyllysine-residue (2-methylpropanoyl)transferase] S-(3-methylbutanoyl)dihydrolipoyllysine. 3-Methyl-1-hydroxybutyl-ThPP + Enzyme N6-(lipoyl)lysine <=> [Dihydrolipoyllysine-residue (2-methylpropanoyl)transferase] S-(3-methylbutanoyl)dihydrolipoyllysine + Thiamin diphosphate (R07602, EC 1.2.4.4). Catalysed by 2-oxoisovalerate dehydrogenase E1 component subunit alpha: IDM49_01910; 2-oxoisovalerate dehydrogenase E1 component subunit beta: IDM49_01915.
Links Thiamin diphosphate + (S)-3-Methyl-2-oxopentanoic acid and 2-Methyl-1-hydroxybutyl-ThPP. (S)-3-Methyl-2-oxopentanoic acid + Thiamin diphosphate <=> 2-Methyl-1-hydroxybutyl-ThPP + CO2 (R07603, EC 1.2.4.4). Catalysed by 2-oxoisovalerate dehydrogenase E1 component subunit alpha: IDM49_01910; 2-oxoisovalerate dehydrogenase E1 component subunit beta: IDM49_01915.
Links 2-Methyl-1-hydroxybutyl-ThPP + Enzyme N6-(lipoyl)lysine and Thiamin diphosphate + [Dihydrolipoyllysine-residue (2-methylpropanoyl)transferase] S-(2-methylbutanoyl)dihydrolipoyllysine. 2-Methyl-1-hydroxybutyl-ThPP + Enzyme N6-(lipoyl)lysine <=> [Dihydrolipoyllysine-residue (2-methylpropanoyl)transferase] S-(2-methylbutanoyl)dihydrolipoyllysine + Thiamin diphosphate (R07604, EC 1.2.4.4). Catalysed by 2-oxoisovalerate dehydrogenase E1 component subunit alpha: IDM49_01910; 2-oxoisovalerate dehydrogenase E1 component subunit beta: IDM49_01915.
[Dihydrolipoyllysine-residue succinyltransferase] S-succinyldihydrolipoyllysine => Succinyl-CoA + Enzyme N6-(dihydrolipoyl)lysine. Succinyl-CoA + Enzyme N6-(dihydrolipoyl)lysine <=> CoA + [Dihydrolipoyllysine-residue succinyltransferase] S-succinyldihydrolipoyllysine (R02570, EC 2.3.1.61). Catalysed by multifunctional 2-oxoglutarate metabolism enzyme: IDM49_04505.
(R)-Lipoate => Lipoyl-AMP. ATP + (R)-Lipoate <=> Diphosphate + Lipoyl-AMP (R07770, EC 6.3.1.20). Catalysed by lipoate---protein ligase: IDM49_03795.
Octanoic acid => [Lipoyl-carrier protein E2]-N6-octanoyl-L-lysine. ATP + Octanoic acid + Lipoyl-carrier protein E2 <=> [Lipoyl-carrier protein E2]-N6-octanoyl-L-lysine + AMP + Diphosphate (R12429, EC 6.3.1.20). Catalysed by lipoate---protein ligase: IDM49_03795.
(R)-Lipoate => Lipoylprotein. ATP + (R)-Lipoate + Glycine cleavage system H <=> Lipoylprotein + AMP + Diphosphate (R12433, EC 6.3.1.20). Catalysed by lipoate---protein ligase: IDM49_03795.
Dihydrolipoate => Dihydrolipoyl-AMP. ATP + Dihydrolipoate <=> Dihydrolipoyl-AMP + Diphosphate (R12434). Catalysed by lipoate---protein ligase: IDM49_03795.
(R)-Lipoate => Enzyme N6-(lipoyl)lysine. ATP + (R)-Lipoate + Lipoyl-carrier protein E2 <=> Enzyme N6-(lipoyl)lysine + AMP + Diphosphate (R12449, EC 6.3.1.20). Catalysed by lipoate---protein ligase: IDM49_03795.

Modules complete in this genome
Glycine cleavage system (M00621)
Pyruvate oxidation, pyruvate => acetyl-CoA (M00307)
Lipoic acid biosynthesis, plants and bacteria, octanoyl-ACP => dihydrolipoyl-E2/H (M00881)
